A KEGG organism pathway
Organism: Paenibacillus nitricinens (Prokaryotes > Bacteria > Bacilli > Paenibacillus)
Projected from a reference pathway through KEGG orthologs, so not all of it need apply to this organism.
Only part of this genome's gene assignments is listed here.

[Reactions]
* Ammonia => L-Glutamine. ATP + L-Glutamate + Ammonia <=> ADP + Orthophosphate + L-Glutamine (R00253, EC 6.3.1.2). Catalysed by glutamine synthetase: glnA (ACN6KS_08290), glnA (ACN6KS_16485).

The pathway described above: Nitrogen metabolism - Paenibacillus nitricinens
KEGG pathway pnj00910
Class: Metabolism > Energy metabolism
